Purine metabolism in Deinococcus geothermalis DSM 11300
Subsystem of EMBL GEMs Deinococcus geothermalis DSM 11300, a genome-scale metabolic model of Deinococcus geothermalis DSM 11300. It holds 4 reactions and 4 genes.
The model file names no subsystems; reactions are grouped by the subsystem or pathway that their identifiers have in BiGG, VMH, KEGG or MetaCyc, so a group may be only a fragment of its pathway.

1. Deoxyadenosine kinase, EC 2.7.1.76
   ATP + Deoxyadenosine => ADP + DAMP + H+  (cytosol)
   Genes: WP_011529251.1

2. Deoxyguanosine kinase, EC 2.7.1.113, 2.7.1.145, 2.7.1.74
   ATP + Deoxyguanosine => ADP + DGMP + H+  (cytosol)
   Genes: WP_011529252.1

3. Gnnuc, EC 3.2.2.8
   Guanosine + H2O => Guanine + D-Ribose  (cytosol)
   Genes: WP_011530781.1

4. Nucleoside diphosphate kinase  ATPIDP, EC 2.7.4.6
   ATP + IDP => ADP + ITP  (cytosol)
   Genes: WP_041221275.1

Genes: WP_011529251.1, WP_011529252.1, WP_011530781.1, WP_041221275.1